Threonine and Lysine Metabolism in Skermanella stibiiresistens SB22
Subsystem of EMBL GEMs Skermanella stibiiresistens SB22, a genome-scale metabolic model of Skermanella stibiiresistens SB22. It holds 13 reactions and 19 genes.
The model file names no subsystems; reactions are grouped by the subsystem or pathway that their identifiers have in BiGG, VMH, KEGG or MetaCyc, so a group may be only a fragment of its pathway.

- L-Aspartate + ATP <=> 4-Phospho-L-aspartate + ADP in the cytosol. Aspartate kinase (EC 2.7.2.4), encoded by WP_037449655.1.
- L-Aspartate 4-semialdehyde + NADP+ + Phosphate <=> 4-Phospho-L-aspartate + H+ + NADPH in the cytosol. Aspartate-semialdehyde dehydrogenase (EC 1.2.1.11), encoded by WP_037450428.1 or WP_037458017.1.
- L-Allo-threonine + NADP+ <=> L-2-Amino-3-oxobutanoate + H+ + NADPH in the cytosol. L-allo-threonine dehydrogenase (EC 1.1.1.381), encoded by WP_037446910.1 or WP_051511568.1.
- L-Homoserine + NADP+ <=> L-Aspartate 4-semialdehyde + H+ + NADPH in the cytosol. Homoserine dehydrogenase (NADPH) (EC 1.1.1.3), encoded by WP_037456307.1.
- L-Aspartate 4-semialdehyde + Pyruvate => 2,3-Dihydrodipicolinate + H+ + 2 H2O in the cytosol. Dihydrodipicolinate synthase, encoded by WP_037451949.1 or WP_037461783.1.
- 2,3-Dihydrodipicolinate + H+ + NADPH => NADP+ + 2,3,4,5-Tetrahydrodipicolinate in the cytosol. Dihydrodipicolinate reductase (NADPH) (EC 1.3.1.26), encoded by WP_037457753.1.
- H2O + Succinyl-CoA + 2,3,4,5-Tetrahydrodipicolinate => CoA + N-Succinyl-2-L-amino-6-oxoheptanedioate in the cytosol. Tetrahydrodipicolinate succinylase (EC 2.3.1.117), encoded by WP_037445956.1 or WP_037448951.1.
- 2-Oxoglutarate + N-Succinyl-LL-2,6-diaminoheptanedioate <=> L-Glutamate + N-Succinyl-2-L-amino-6-oxoheptanedioate in the cytosol. Succinyldiaminopimelate transaminase (EC 2.6.1.17), encoded by WP_037457104.1 or WP_051511701.1 or WP_084165423.1.
- ATP + L-Homoserine => ADP + H+ + O-Phospho-L-homoserine in the cytosol. Homoserine kinase (EC 2.7.1.39), encoded by WP_037446112.1.
- H2O + O-Phospho-L-homoserine => Phosphate + L-Threonine in the cytosol. Threonine synthase (EC 4.2.3.1), encoded by WP_037446161.1.
- H2O + N-Succinyl-LL-2,6-diaminoheptanedioate => LL-2,6-Diaminoheptanedioate + Succinate in the cytosol. Succinyl-diaminopimelate desuccinylase (EC 3.5.1.18), encoded by WP_037448948.1.
- LL-2,6-Diaminoheptanedioate <=> Meso-2,6-Diaminoheptanedioate in the cytosol. Diaminopimelate epimerase (EC 5.1.1.7), encoded by WP_037452343.1.
- Meso-2,6-Diaminoheptanedioate + H+ => CO2 + L-Lysine in the cytosol. Diaminopimelate decarboxylase (EC 4.1.1.20), encoded by WP_037459662.1.